One subsystem of 1347903.3 (emmamglass/ProbioticsAndWomensHealth), a genome-scale metabolic model of Lederbergia wuyishanensis: 3 reactions and 7 genes.
The model file names no subsystems; reactions are grouped by the subsystem or pathway that their identifiers have in BiGG, VMH, KEGG or MetaCyc, so a group may be only a fragment of its pathway.
Identifiers like bcir:C2I06_13860 are KEGG genes, often of other species, which seem to stand in for this genome's matching genes.

reaction | equation | compartment | EC | gene rule | PMID
(5-L-Glutamyl)-Peptide:Taurine 5-Glutamyltransferase | Taurine + (5-L-Glutamyl)-peptide <=> 5-Glutamyl-taurine + Peptide | cytosol | 2.3.2.2 | bcir:C2I06_13860 or roo:G5S37_31785 or hpaz:K756_11830 or pbut:DTO10_21815 | -
Acetate Kinase (Ec:2.7.2.1) | ATP + Acetate <=> ADP + Acetylphosphate | cytosol | 2.7.2.1, 2.7.2.15 | achr:C2U31_11105 or bmet:BMMGA3_13190 | -
Acetyl-Coa:Phosphate Acetyltransferase | Phosphate + Acetyl-CoA <=> CoA + Acetylphosphate | cytosol | 2.3.1.8 | bfd:NCTC4823_00392 | -

Genes: bcir:C2I06_13860, roo:G5S37_31785, hpaz:K756_11830, pbut:DTO10_21815, achr:C2U31_11105, bmet:BMMGA3_13190, bfd:NCTC4823_00392

Subsystem: Taurine and hypotaurine metabolism